Oxidoreductases: acting on the CH-NH group of donors (EC 1.5) in the metabolic network rhea_GEOSL of Geobacter sulfurreducens (strain ATCC 51573 / DSM 12127 / PCA)

- methylenetetrahydrofolate dehydrogenase (NADP(+)): (6R)-5,10-methylene-5,6,7,8-tetrahydrofolate + NADP(+) <=> (6R)-5,10-methenyltetrahydrofolate + NADPH [generic compartment 1]. Genes: GSU0215 or GSU0862. EC 1.5.1.5
